One subsystem of EMBL GEMs actinobacterium LLX17, a genome-scale metabolic model of actinobacterium LLX17: 54 reactions and 29 genes.
The model file names no subsystems; reactions are grouped by the subsystem or pathway that their identifiers have in BiGG, VMH, KEGG or MetaCyc, so a group may be only a fragment of its pathway.

1. D-alanine-D-alanine ligase (reversible), EC 6.3.2.4
   2 D-Alanine + ATP ⇌ ADP + D-Alanyl-D-alanine + H+ + Phosphate  (cytosol)
   Genes: WP_023645602.1

2. UDP-N-acetylmuramoyl-L-alanyl-D-glutamyl-meso-2,6-diaminopimeloyl-D-alanyl-D-alanine synthetase, EC 6.3.2.10
   D-Alanyl-D-alanine + ATP + UDP-N-acetylmuramoyl-L-alanyl-D-gamma-glutamyl-meso-2,6-diaminopimelate → ADP + H+ + Phosphate + UDP-N-acetylmuramoyl-L-alanyl-D-glutamyl-meso-2,6-diaminopimeloyl-D-alanyl-D-alanine  (cytosol)

3. Phospho-N-acetylmuramoyl-pentapeptide-transferase (meso-2,6-diaminopimelate), EC 2.7.8.13
   Undecaprenyl phosphate + UDP-N-acetylmuramoyl-L-alanyl-D-glutamyl-meso-2,6-diaminopimeloyl-D-alanyl-D-alanine → Undecaprenyl-diphospho-N-acetylmuramoyl-L-alanyl-D-glutamyl-meso-2,6-diaminopimeloyl-D-alanyl-D-alanine + UMP  (cytosol)
   Genes: WP_023645759.1

4. UDP-N-acetylglucosamine-N-acetylmuramyl-(pentapeptide)pyrophosphoryl-undecaprenol N-acetylglucosamine transferase, EC 2.4.1.227
   UDP-N-acetyl-D-glucosamine + Undecaprenyl-diphospho-N-acetylmuramoyl-L-alanyl-D-glutamyl-meso-2,6-diaminopimeloyl-D-alanyl-D-alanine → H+ + Undecaprenyl-diphospho-N-acetylmuramoyl-(N-acetylglucosamine)-L-ala-D-glu-meso-2,6-diaminopimeloyl-D-ala-D-ala + UDP  (cytosol)
   Genes: WP_038273503.1

5. PBP substrate translocator
   Undecaprenyl-diphospho-N-acetylmuramoyl-(N-acetylglucosamine)-L-ala-D-glu-meso-2,6-diaminopimeloyl-D-ala-D-ala [cytosol] ⇌ Undecaprenyl-diphospho-N-acetylmuramoyl-(N-acetylglucosamine)-L-ala-D-glu-meso-2,6-diaminopimeloyl-D-ala-D-ala [extracellular space]
   Genes: WP_023646059.1

6. Fatty-acid-CoA ligase (decanoate transport via vectoral Co-A coupling)
   ATP [cytosol] + Coenzyme A [cytosol] + Decanoate (n-C10:0) [periplasm] + H+ [periplasm] → AMP [cytosol] + Decanoyl-CoA (n-C10:0CoA) [cytosol] + H+ [cytosol] + Diphosphate [cytosol]
   Genes: WP_023647201.1 or WP_023647422.1 or WP_023647457.1 or WP_023647825.1 or WP_051339171.1 or WP_081692642.1

7. Fatty-acid-CoA thioesterase (decanoate), EC 3.1.2.2
   Decanoyl-CoA (n-C10:0CoA) + H2O → Coenzyme A + Decanoate (n-C10:0) + H+  (cytosol)
   Genes: WP_023646228.1

8. Fatty-acid-CoA ligase (dodecanoate transport via vectoral Co-A coupling)
   ATP [cytosol] + Coenzyme A [cytosol] + Dodecanoate (n-C12:0) [periplasm] + H+ [periplasm] → AMP [cytosol] + Dodecanoyl-CoA (n-C12:0CoA) [cytosol] + H+ [cytosol] + Diphosphate [cytosol]
   Genes: WP_023647201.1 or WP_023647422.1 or WP_023647457.1 or WP_023647825.1 or WP_051339171.1 or WP_081692642.1

9. Fatty-acid-CoA thioesterase (dodecanoate), EC 3.1.2.2
   Dodecanoyl-CoA (n-C12:0CoA) + H2O → Coenzyme A + Dodecanoate (n-C12:0) + H+  (cytosol)
   Genes: WP_023646228.1

10. Fatty-acid-CoA ligase (tetradecanoate transport via vectoral Co-A coupling)
   ATP [cytosol] + Coenzyme A [cytosol] + H+ [periplasm] + Tetradecanoate (n-C14:0) [periplasm] → AMP [cytosol] + H+ [cytosol] + Diphosphate [cytosol] + Tetradecanoyl-CoA (n-C14:0CoA) [cytosol]
   Genes: WP_023647201.1 or WP_023647422.1 or WP_023647457.1 or WP_023647825.1 or WP_051339171.1 or WP_081692642.1

11. Fatty-acid-CoA thioesterase (tetradecanoate), EC 3.1.2.2
   H2O + Tetradecanoyl-CoA (n-C14:0CoA) → Coenzyme A + H+ + Tetradecanoate (n-C14:0)  (cytosol)
   Genes: WP_023646228.1

12. Fatty-acid-CoA ligase (tetradecenoate transport via vectoral Co-A coupling)
   ATP [cytosol] + Coenzyme A [cytosol] + H+ [periplasm] + Tetradecenoate (n-C14:1) [periplasm] → AMP [cytosol] + H+ [cytosol] + Diphosphate [cytosol] + Tetradecenoyl-CoA (n-C14:1CoA) [cytosol]
   Genes: WP_023647201.1 or WP_023647422.1 or WP_023647457.1 or WP_023647825.1 or WP_051339171.1 or WP_081692642.1

13. Fatty-acid-CoA thioesterase (tetradecenoate)
   H2O + Tetradecenoyl-CoA (n-C14:1CoA) → Coenzyme A + H+ + Tetradecenoate (n-C14:1)  (cytosol)
   Genes: WP_023646228.1

14. Fatty-acid-CoA ligase (hexadecanoate transport via vectoral Co-A coupling)
   ATP [cytosol] + Coenzyme A [cytosol] + H+ [periplasm] + Hexadecanoate (n-C16:0) [periplasm] → AMP [cytosol] + H+ [cytosol] + Palmitoyl-CoA (n-C16:0CoA) [cytosol] + Diphosphate [cytosol]
   Genes: WP_023647201.1 or WP_023647422.1 or WP_023647457.1 or WP_023647825.1 or WP_051339171.1 or WP_081692642.1

15. Fatty-acid-CoA thioesterase (hexadecanoate), EC 3.1.2.22
   H2O + Palmitoyl-CoA (n-C16:0CoA) → Coenzyme A + H+ + Hexadecanoate (n-C16:0)  (cytosol)
   Genes: WP_023646228.1

16. Acyl-[acyl-carrier-protein] synthetase  (n-C16:0), EC 6.2.1.20
   Acyl carrier protein + ATP + Hexadecanoate (n-C16:0) → AMP + Palmitoyl-ACP (n-C16:0ACP) + Diphosphate  (cytosol)

17. Fatty-acid-CoA ligase (hexadecenoate transport via vectoral Co-A coupling)
   ATP [cytosol] + Coenzyme A [cytosol] + H+ [periplasm] + Hexadecenoate (n-C16:1) [periplasm] → AMP [cytosol] + H+ [cytosol] + Hexadecenoyl-CoA (n-C16:1CoA) [cytosol] + Diphosphate [cytosol]
   Genes: WP_023647201.1 or WP_023647422.1 or WP_023647457.1 or WP_023647825.1 or WP_051339171.1 or WP_081692642.1

18. Fatty-acid-CoA thioesterase (hexadecenoate)
   H2O + Hexadecenoyl-CoA (n-C16:1CoA) → Coenzyme A + H+ + Hexadecenoate (n-C16:1)  (cytosol)
   Genes: WP_023646228.1

19. Fatty-acid-CoA ligase (octadecanoate transport via vectoral Co-A coupling)
   ATP [cytosol] + Coenzyme A [cytosol] + H+ [periplasm] + Octadecanoate (n-C18:0) [periplasm] → AMP [cytosol] + H+ [cytosol] + Diphosphate [cytosol] + Stearoyl-CoA (n-C18:0CoA) [cytosol]
   Genes: WP_023647201.1 or WP_023647422.1 or WP_023647457.1 or WP_023647825.1 or WP_051339171.1 or WP_081692642.1

20. Fatty-acid-CoA thioesterase (octadecanoate), EC 3.1.2.2
   H2O + Stearoyl-CoA (n-C18:0CoA) → Coenzyme A + H+ + Octadecanoate (n-C18:0)  (cytosol)
   Genes: WP_023646228.1

21. Acyl-[acyl-carrier-protein] synthetase  (n-C18:0), EC 6.2.1.20
   Acyl carrier protein + ATP + Octadecanoate (n-C18:0) → AMP + Octadecanoyl-ACP (n-C18:0ACP) + Diphosphate  (cytosol)

22. Fatty-acid-CoA ligase (octadecenoate transport via vectoral Co-A coupling)
   ATP [cytosol] + Coenzyme A [cytosol] + H+ [periplasm] + Octadecenoate (n-C18:1) [periplasm] → AMP [cytosol] + H+ [cytosol] + Octadecenoyl-CoA (n-C18:1CoA) [cytosol] + Diphosphate [cytosol]
   Genes: WP_023647201.1 or WP_023647422.1 or WP_023647457.1 or WP_023647825.1 or WP_051339171.1 or WP_081692642.1

23. Fatty-acid-CoA thioesterase (octadecenoate)
   H2O + Octadecenoyl-CoA (n-C18:1CoA) → Coenzyme A + H+ + Octadecenoate (n-C18:1)  (cytosol)
   Genes: WP_023646228.1

24. Fatty-acid-CoA ligase (hexanoate transport via vectoral Co-A coupling)
   ATP [cytosol] + Coenzyme A [cytosol] + H+ [periplasm] + Hexanoate (n-C6:0) [periplasm] → AMP [cytosol] + H+ [cytosol] + Hexanoyl-CoA (n-C6:0CoA) [cytosol] + Diphosphate [cytosol]
   Genes: WP_023647201.1 or WP_023647422.1 or WP_023647457.1 or WP_023647825.1 or WP_051339171.1 or WP_081692642.1

25. Fatty-acid-CoA thioesterase (hexanoate)
   H2O + Hexanoyl-CoA (n-C6:0CoA) → Coenzyme A + H+ + Hexanoate (n-C6:0)  (cytosol)
   Genes: WP_023646228.1

26. Fatty-acid-CoA ligase (octanoate transport via vectoral Co-A coupling)
   ATP [cytosol] + Coenzyme A [cytosol] + H+ [periplasm] + Octanoate (n-C8:0) [periplasm] → AMP [cytosol] + H+ [cytosol] + Octanoyl-CoA (n-C8:0CoA) [cytosol] + Diphosphate [cytosol]
   Genes: WP_023647201.1 or WP_023647422.1 or WP_023647457.1 or WP_023647825.1 or WP_051339171.1 or WP_081692642.1

27. Fatty-acid-CoA thioesterase (octanoate)
   H2O + Octanoyl-CoA (n-C8:0CoA) → Coenzyme A + H+ + Octanoate (n-C8:0)  (cytosol)
   Genes: WP_023646228.1

28. Glucosamine-1-phosphate N-acetyltransferase, EC 2.3.1.157
   Acetyl-CoA + D-Glucosamine 1-phosphate → N-Acetyl-D-glucosamine 1-phosphate + Coenzyme A + H+  (cytosol)
   Genes: WP_023645289.1

29. UDP-N-acetylglucosamine diphosphorylase, EC 2.7.7.23
   N-Acetyl-D-glucosamine 1-phosphate + H+ + UTP → Diphosphate + UDP-N-acetyl-D-glucosamine  (cytosol)
   Genes: WP_023645289.1

30. UDP-N-acetylglucosamine 1-carboxyvinyltransferase, EC 2.5.1.7
   Phosphoenolpyruvate + UDP-N-acetyl-D-glucosamine → Phosphate + UDP-N-acetyl-3-O-(1-carboxyvinyl)-D-glucosamine  (cytosol)
   Genes: WP_023646103.1

31. UDP-N-acetylenolpyruvoylglucosamine reductase, EC 1.3.1.98
   H+ + Nicotinamide adenine dinucleotide phosphate - reduced + UDP-N-acetyl-3-O-(1-carboxyvinyl)-D-glucosamine → Nicotinamide adenine dinucleotide phosphate + UDP-N-acetylmuramate  (cytosol)
   Genes: WP_029015411.1

32. UDP-N-acetylmuramoyl-L-alanine synthetase, EC 6.3.2.8
   L-Alanine + ATP + UDP-N-acetylmuramate → ADP + H+ + Phosphate + UDP-N-acetylmuramoyl-L-alanine  (cytosol)
   Genes: WP_023645763.1

33. UDP-N-acetylmuramoyl-L-alanyl-D-glutamate synthetase, EC 6.3.2.9
   ATP + D-Glutamate + UDP-N-acetylmuramoyl-L-alanine → ADP + H+ + Phosphate + UDP-N-acetylmuramoyl-L-alanyl-D-glutamate  (cytosol)
   Genes: WP_023645760.1

34. UDP-N-acetylmuramoyl-L-alanyl-D-glutamyl-meso-2,6-diaminopimelate synthetase, EC 6.3.2.13
   Meso-2,6-Diaminoheptanedioate + ATP + UDP-N-acetylmuramoyl-L-alanyl-D-glutamate → ADP + H+ + Phosphate + UDP-N-acetylmuramoyl-L-alanyl-D-gamma-glutamyl-meso-2,6-diaminopimelate  (cytosol)
   Genes: WP_023645758.1

35. Alpha-D-glucose cytidylyltransferase, EC 2.7.7.33
   CTP + D-Glucose 1-phosphate + H+ ⇌ Diphosphate + CDP-glucose  (cytosol)

36. CDP glucose 4 6 dehydratase, EC 4.2.1.45
   CDP-glucose → H2O + CDP-4-dehydro-6-deoxy-D-glucose  (cytosol)

37. CDP 4 dehydro 6 deoxyglucose reductase
   H+ + Nicotinamide adenine dinucleotide - reduced + CDP-4-dehydro-6-deoxy-D-glucose → H2O + Nicotinamide adenine dinucleotide + CDP-4-dehydro-3-6-dideoxy-D-glucose  (cytosol)

38. CDP abequose synthase
   H+ + Nicotinamide adenine dinucleotide - reduced + CDP-4-dehydro-3-6-dideoxy-D-glucose → Nicotinamide adenine dinucleotide + CDP-abequose  (cytosol)

39. Abequosyl transferase
   CDP-abequose + Undecaprenyl diphosphate galactose-rhamnose-mannose → CDP + H+ + Undecaprenyl diphosphate galactose-rhamnose-mannose-abequose  (cytosol)

40. O-antigen Acetyl-Transferase
   Acetyl-CoA + Undecaprenyl diphosphate galactose-rhamnose-mannose-abequose → Coenzyme A + Undecaprenyl diphosphate galactose-rhamnose-mannose-abequose-acetyl  (cytosol)

41. Glucose-1-phosphate thymidylyltransferase, EC 2.7.7.24
   DTTP + D-Glucose 1-phosphate + H+ → DTDPglucose + Diphosphate  (cytosol)
   Genes: WP_023645526.1 or WP_023647611.1

42. DTDPglucose 4,6-dehydratase, EC 4.2.1.46
   DTDPglucose → DTDP-4-dehydro-6-deoxy-D-glucose + H2O  (cytosol)
   Genes: WP_023645525.1 or WP_023647612.1

43. DTDP-4-dehydrorhamnose 3,5-epimerase, EC 5.1.3.13
   DTDP-4-dehydro-6-deoxy-D-glucose → DTDP-4-dehydro-6-deoxy-L-mannose  (cytosol)

44. UTP-glucose-1-phosphate uridylyltransferase (irreversible), EC 2.7.7.9
   D-Glucose 1-phosphate + H+ + UTP → Diphosphate + UDPglucose  (cytosol)
   Genes: WP_051339035.1

45. UDPglucose 6-dehydrogenase, EC 1.1.1.22
   H2O + 2 Nicotinamide adenine dinucleotide + UDPglucose → 3 H+ + 2 Nicotinamide adenine dinucleotide - reduced + UDP-D-glucuronate  (cytosol)
   Genes: WP_023647691.1

46. Glutamine-fructose-6-phosphate transaminase, EC 2.6.1.16
   D-Fructose 6-phosphate + L-Glutamine → D-Glucosamine 6-phosphate + L-Glutamate  (cytosol)
   Genes: WP_023646984.1

47. Phosphoglucosamine mutase, EC 5.4.2.10
   D-Glucosamine 1-phosphate ⇌ D-Glucosamine 6-phosphate  (cytosol)

48. Glutamate racemase, EC 5.1.1.3
   D-Glutamate ⇌ L-Glutamate  (cytosol)
   Genes: WP_023646784.1

49. Mannose-1-phosphate guanylyltransferase (GDP), EC 2.7.7.22
   GDP + H+ + D-Mannose 1-phosphate → GDP-D-mannose + Phosphate  (cytosol)
   Genes: WP_081692726.1

50. Mannosyl transferase
   GDP-D-mannose + Undecaprenyl diphosphate galactose-rhamnose → GDP + H+ + Undecaprenyl diphosphate galactose-rhamnose-mannose  (cytosol)

51. Myo-inositol 1-phosphatase, EC 3.1.3.25
   H2O + 1D-myo-Inositol 1-phosphate → Myo-Inositol + Phosphate  (cytosol)
   Genes: WP_081692544.1 or WP_081692710.1

52. Undecaprenyl-diphosphatase
   H2O + Undecaprenyl diphosphate → H+ + Phosphate + Undecaprenyl phosphate  (cytosol)
   Genes: WP_023646134.1

53. Undecaprenol-phosphate galactosephosphotransferase
   2 H+ + Undecaprenyl phosphate + UDPgalactose → UMP + Undecaprenyl diphosphate galactose  (cytosol)

54. Rhamnosyl transferase
   DTDP-L-rhamnose + Undecaprenyl diphosphate galactose → DTDP + H+ + Undecaprenyl diphosphate galactose-rhamnose  (cytosol)

Subsystem: Cell Envelope Biosynthesis